Pp3c6_26890 targets
Physcomitrella patens, PlantRegMap

Method: promoter scan with the factor's binding motif, no further support

Genes with the motif in their promoter (569):
Pp3c12_18810, Pp3c20_23100, Pp3c3_21960, Pp3c2_19390, Pp3c6_17140, Pp3c24_18990, Pp3c3_23290, Pp3c1_36050, Pp3c15_4610, Pp3c16_8740, Pp3c19_17160, Pp3c14_18030, Pp3c20_16040, Pp3c4_14240, Pp3c23_21680, Pp3c20_9240, Pp3c18_19130, Pp3c6_1730, Pp3c4_7330, Pp3c12_21600, Pp3c24_12310, Pp3c11_22640, Pp3c14_26230, Pp3c26_12660, Pp3c26_15020,
Pp3c2_6800, Pp3c7_26570, Pp3c8_14090, Pp3c15_23812, Pp3c23_14000, Pp3c23_12620, Pp3c19_7430, Pp3c24_790, Pp3c1_19240, Pp3c6_5910, Pp3c17_17840, Pp3c2_34770, Pp3c2_27580, Pp3c9_6600, Pp3c3_10800, Pp3c6_10010, Pp3c4_2250, Pp3c26_9360, Pp3c21_15170, Pp3c20_16850, Pp3c9_17430, Pp3c12_11700, Pp3c12_5910, Pp3c13_7050, Pp3c1_8460,
PpABI3C, Pp3c1_6180, Pp3c15_5750, Pp3c7_11220, Pp3c18_14750, Pp3c7_7110, Pp3c6_28720, Pp3c3_13070, Pp3c12_2820, Pp3c23_11080, Pp3c1_38950, Pp3c26_5669, Pp3c11_580, Pp3c8_14230, Pp3c5_6340, Pp3c22_8260, Pp3c15_12420, Pp3c18_22120, Pp3c16_22979, Pp3c17_14990, Pp3c27_340, Pp3c2_16170, Pp3c4_3490, Pp3c18_20920, Pp3c18_20990,
Pp3c1_25930, Pp3c17_370, Pp3c9_8980, Pp3c14_21260, Pp3c2_27930, Pp3c1_29700, Pp3c7_11210, Pp3c22_17570, Pp3c17_23450, Pp3c11_3680, Pp3c8_13480, Pp3c17_8360, Pp3c13_21520, Pp3c18_11160, Pp3c19_15440, Pp3c10_5130, Pp3c25_14940, Pp3c8_8470, Pp3c14_9750, Pp3c1_39030, Pp3c2_22389, Pp3c12_4480, Pp3c21_15520, Pp3c19_17609, Pp3c10_22760,
Pp3c14_970, Pp3c21_4760, Pp3s62_100, Pp3c21_16930, Pp3c27_3348, Pp3c10_13570, Pp3c18_20260, Pp3c7_17190, Pp3c11_5710, Pp3c17_1180, Pp3c3_17130, Pp3c1_14900, Pp3c7_18110, Pp3c17_120, Pp3c10_4429, Pp3c20_7850, Pp3c18_19000, Pp3c26_13660, Pp3c11_22386, Pp3c9_13510, Pp3c24_16331, Pp3c13_8230, Pp3c24_3310, Pp3c10_22031, Pp3c4_20390,
Pp3c20_10580, Pp3c12_12810, Pp3c18_13170, Pp3c12_14190, Pp3c8_16630, Pp3c10_4230, Pp3c23_8640, Pp3c5_14069, Pp3c17_20520, Pp3c8_19960, Pp3c11_1230, Pp3c19_20009, Pp3c23_12760, Pp3c27_3700, Pp3s318_30, Pp3c23_7050, Pp3c6_15940, Pp3c2_29300, Pp3c12_17180, Pp3c20_23410, Pp3c16_8150, Pp3c20_5930, Pp3c18_16014, Pp3c17_11030, Pp3c6_22600,
Pp3c3_8860, Pp3c18_16670, Pp3c19_320, Pp3c5_12870, Pp3c3_30920, Pp3c3_3210, Pp3c21_19080, Pp3c5_25020, Pp3c21_16296, Pp3c8_13960, Pp3c6_26590, Pp3c5_13260, Pp3c10_6880, Pp3c11_3720, Pp3c13_16600, Pp3c10_2740, Pp3c16_18950, Pp3c15_12430, Pp3c5_16860, Pp3c10_20930, Pp3c10_13192, Pp3c7_9780, Pp3c27_6880, Pp3c15_13120, Pp3c14_11390,
Pp3c13_14790, Pp3c4_17930, Pp3c1_26540, Pp3c6_7590, Pp3c11_19567, Pp3c1_29830, Pp3c10_7650, Pp3c2_30720, Pp3c14_7950, Pp3c11_19170, Pp3c24_12930, Pp3c20_3960, Pp3c20_6090, Pp3c16_19150, Pp3c1_210, Pp3c22_3770, Pp3c17_18440, Pp3c4_9790, Pp3c23_16960, Pp3c4_6610, Pp3c19_4010, Pp3c12_12240, Pp3c9_18050, Pp3c5_10640, Pp3c24_4100,
Pp3c5_17090, Pp3c7_26740, Pp3c27_2440, Pp3c8_3120, Pp3c12_23650, Pp3c18_16290, Pp3c1_28630, Pp3c9_10940, Pp3c20_23890, Pp3c17_17450, Pp3c1_32310, Pp3c5_15500, Pp3c7_7420, Pp3c13_14870, Pp3c10_25590, Pp3c5_3040, Pp3c1_10710, Pp3c3_3090, Pp3c22_8900, Pp3c16_12880, Pp3c11_18830, Pp3c2_30459, Pp3c12_19050, Pp3c26_10900, Pp3c1_36300,
Pp3c7_1569, Pp3c1_32870, Pp3c8_17690, Pp3c12_8840, Pp3c6_18030, Pp3c9_8540, Pp3c6_7149, Pp3c3_27030, Pp3c4_10760, Pp3c18_4890, Pp3c2_19760, Pp3c11_26090, Pp3c27_4880, Pp3c3_38010, Pp3c26_7990, Pp3c3_1020, Pp3c16_15400, Pp3c16_14020, Pp3c2_14390, Pp3c3_24770, Pp3c19_14977, Pp3c10_20150, Pp3c9_22400, Pp3c10_13370, Pp3c18_4740,
Pp3c16_17760, Pp3c5_25040, Pp3c14_960, Pp3c18_12780, Pp3c12_22160, Pp3c10_13670, Pp3c10_12440, Pp3c11_17150, Pp3c22_3530, Pp3c7_6720, Pp3c8_3200, Pp3c7_19980, Pp3c18_10940, Pp3c15_18331, Pp3c3_620, Pp3c23_16670, Pp3c24_16190, Pp3c3_6740, Pp3c12_5930, Pp3c2_24840, Pp3c26_6050, Pp3c15_761, Pp3c11_3190, Pp3c9_15490, Pp3c10_1820,
Pp3c6_10310, Pp3c4_25900, Pp3c8_1670, Pp3c23_3470, Pp3c3_16760, Pp3c7_4630, Pp3c26_14320, Pp3c23_10840, Pp3c3_16790, Pp3c12_4730, Pp3c4_20960, Pp3s30_551, Pp3c9_20230, Pp3c5_7130, Pp3c15_23810, Pp3c6_15250, Pp3c22_13730, Pp3c13_1650, Pp3c22_1760, Pp3c1_7630, Pp3c20_3400, Pp3c12_17630, Pp3c7_8670, Pp3c3_23080, Pp3c7_7250,
Pp3c14_20340, Pp3c11_9510, Pp3c7_15456, Pp3c5_7610, Pp3c6_15850, Pp3c12_24630, Pp3c22_10740, Pp3c14_680, Pp3c8_21000, Pp3c14_10180, Pp3c24_4230, Pp3c1_31720, Pp3c18_18820, Pp3c8_7770, Pp3c12_5620, Pp3c16_5260, Pp3c20_18034, Pp3c20_3500, Pp3c1_30410, Pp3c23_21570, Pp3c23_3900, Pp3c6_24729, Pp3c15_9140, Pp3c10_20960, Pp3c18_4746,
Pp3c15_11310, Pp3c7_8280, Pp3c2_21686, Pp3c26_9800, Pp3c4_29860, Pp3c2_6810, Pp3c25_13870, Pp3c8_6600, Pp3c21_1210, Pp3c5_17700, Pp3c6_9100, Pp3c1_14770, Pp3c14_14430, Pp3c3_10090, Pp3s34_320, Pp3c16_3920, Pp3c7_18750, Pp3c1_29300, Pp3c6_17280, Pp3c17_13510, Pp3c10_4870, Pp3c22_2330, Pp3c12_10690, Pp3c22_3250, Pp3c4_22190,
Pp3c3_23312, Pp3c12_6460, Pp3c4_4580, Pp3c26_4890, Pp3c7_21090, Pp3c1_11610, Pp3c4_1850, Pp3c21_15529, Pp3c5_4660, Pp3c4_8347, Pp3c21_22550, Pp3c16_11800, Pp3c16_7110, Pp3c13_22900, Pp3c10_14730, Pp3c11_13500, Pp3c14_7190, Pp3c21_22420, Pp3c1_36490, Pp3c22_10280, Pp3c3_5490, Pp3c4_17019, Pp3c3_27080, Pp3c20_23910, Pp3c20_12880,
Pp3c6_23040, Pp3c1_9450, Pp3c1_30610, Pp3c13_21410, Pp3c19_7960, Pp3c7_950, Pp3c14_9260, Pp3c15_22440, Pp3c9_6480, Pp3c21_16670, Pp3c26_12260, Pp3s30_389, Pp3c11_23942, Pp3c9_6610, Pp3c23_8160, Pp3c5_15180, Pp3c12_21929, Pp3c5_25640, Pp3c14_14690, Pp3c16_13412, Pp3c19_2540, Pp3c4_1180, Pp3c13_15320, Pp3c7_19440, Pp3c12_9360,
Pp3c12_17410, Pp3c6_9590, Pp3c7_6390, Pp3c11_21299, Pp3c3_15780, Pp3c3_14390, Pp3c18_20261, Pp3c16_13530, Pp3c3_26080, Pp3c14_24680, Pp3c1_33340, Pp3c2_21660, Pp3c14_5410, Pp3c18_16010, Pp3c22_17730, Pp3c2_21320, Pp3c23_10370, Pp3c18_6500, Pp3c13_13290, Pp3c3_5060, Pp3c3_27039, Pp3c4_24780, Pp3c11_10290, Pp3c6_23580, Pp3c8_2770,
Pp3c2_34090, Pp3c7_160, Pp3c2_24900, Pp3c16_21800, Pp3c22_21780, Pp3c10_17120, Pp3c17_16040, Pp3c20_23060, Pp3c2_29320, Pp3c9_4870, Pp3c21_4764, Pp3c21_7800, Pp3s196_60, Pp3c24_20750, Pp3c13_14095, Pp3c5_20110, Pp3c19_17570, Pp3c11_2580, Pp3c17_22320, Pp3c2_8890, Pp3c11_19560, Pp3c9_5959, Pp3c18_20500, Pp3c6_5670, Pp3c15_8590,
Pp3c8_250, Pp3c9_24780, Pp3c9_18770, Pp3c7_26720, Pp3c24_1649, Pp3c3_8390, Pp3c4_20260, Pp3c3_11180, Pp3c15_9680, Pp3c7_5111, Pp3s42_60, Pp3c21_16810, Pp3c4_25490, Pp3c15_950, Pp3c15_13490, Pp3c1_22510, Pp3c24_20610, Pp3c19_20510, Pp3c1_16240, Pp3c25_15410, Pp3c19_20670, Pp3c2_21290, Pp3c8_24140, Pp3c12_8550, Pp3c2_27000,
Pp3c14_20510, Pp3c26_13110, Pp3c23_18990, Pp3c1_23370, Pp3c2_450, Pp3c12_19810, Pp3c20_5220, Pp3c16_2250, Pp3c4_11590, Pp3c24_10340, Pp3c10_12320, Pp3c26_2110, Pp3c19_7760, Pp3c22_11510, Pp3c1_33350, Pp3c8_17710, Pp3c16_2730, Pp3c2_26060, Pp3c2_2680, Pp3c20_8250, Pp3c6_25920, Pp3c14_21710, Pp3c24_11600, Pp3c8_18950, Pp3c19_17020,
Pp3c3_490, Pp3c2_19770, Pp3c21_19480, Pp3c17_14100, Pp3c5_6330, Pp3c9_1940, Pp3c15_1281, Pp3c3_24130, Pp3c9_20530, Pp3c19_160, Pp3c20_6290, Pp3c7_18530, Pp3c4_4790, Pp3c14_6610, Pp3c1_35100, Pp3c3_11610, Pp3c5_16090, Pp3c2_23477, Pp3c1_37040, Pp3c8_11700, Pp3c2_32690, Pp3c23_7870, Pp3c10_7160, Pp3c15_18360, Pp3c22_6360,
Pp3c10_18400, Pp3c4_28870, Pp3c7_23220, Pp3c4_29440, Pp3c1_7520, Pp3c17_13030, Pp3c1_6490, Pp3c11_740, Pp3c6_6210, Pp3c24_6740, Pp3c16_8430, Pp3c7_25660, Pp3c13_15400, Pp3c8_7690, Pp3c6_7090, Pp3c20_2990, Pp3c16_21452, Pp3c21_6920, Pp3c8_17321, Pp3c12_21820, Pp3c22_7020, Pp3c13_20360, Pp3c25_8600, Pp3c16_5830, Pp3c15_520,
Pp3c20_5190, Pp3c7_20990, Pp3c11_12280, Pp3c22_16753, Pp3c23_5440, Pp3c12_24580, Pp3c3_21640, Pp3c3_11050, Pp3c6_12210, Pp3c10_16540, Pp3c14_22420, Pp3c7_2590, Pp3c10_19250, Pp3c6_15520, Pp3c4_16910, Pp3c9_2210, Pp3c4_10520, Pp3c2_10180, Pp3c9_14554
